Alpha-ribazole biosynthesis in Desulfurispira natronophila

Class: Nucleoside biosynthesis. Proteins placed by automatic annotation (unreviewed entries).

Sub-pathway: alpha-ribazole from 5,6-dimethylbenzimidazole
Step 1 of 2: nicotinate-nucleotide--dimethylbenzimidazole phosphoribosyltransferase (EC 2.4.2.21). Genes: cobT (HNR37_001860, A0A7W7Y5T6)
  5,6-dimethylbenzimidazole + nicotinate beta-D-ribonucleotide = alpha-ribazole 5'-phosphate + nicotinate + H(+) [RHEA:11196]
